Organism: Nothoprocta ornata. Proteins placed by automatic annotation (unreviewed entries).

Sub-pathway: serotonin from L-tryptophan
Step 1 of 2: tryptophan 5-monooxygenase (EC 1.14.16.4). Genes: Tph1 (NOTORN_R00550, A0A7K7AP65), Tph2 (NOTORN_R07135, A0A7K7B308)
  (6R)-L-erythro-5,6,7,8-tetrahydrobiopterin + L-tryptophan + O2 = 5-hydroxy-L-tryptophan + (4aS,6R)-4a-hydroxy-L-erythro-5,6,7,8-tetrahydrobiopterin [RHEA:16709]

Pathway: serotonin biosynthesis (aromatic compound metabolism) in Nothoprocta ornata.
